Cyanoamino acid metabolism - Pristimantibacillus lignocellulolyticus
KEGG pathway plig00460
Organism: Pristimantibacillus lignocellulolyticus (Prokaryotes > Bacteria > Bacilli > Pristimantibacillus)
Genes are placed on KEGG's reference pathway by orthology. The organism may not use every step.
Class: Metabolism > Metabolism of other amino acids

Reactions:
  L-Asparagine => L-Aspartate. L-Asparagine + H2O <=> L-Aspartate + Ammonia (R00485, EC 3.5.1.1). Catalysed by L-asparaginase: NAG76_04740, NAG76_04745, NAG76_04835.
  Dhurrin => (S)-4-Hydroxymandelonitrile. Dhurrin + H2O <=> (S)-4-Hydroxymandelonitrile + beta-D-Glucose (R10035, EC 3.2.1.21). Catalysed by beta-glucosidase: NAG76_02050, NAG76_02055, bglX (NAG76_04060), NAG76_05580, NAG76_11020, bglX (NAG76_12605).
  Glycine <=> L-Serine. 5,10-Methylenetetrahydrofolate + Glycine + H2O <=> Tetrahydrofolate + L-Serine (R00945, EC 2.1.2.1). Catalysed by glycine hydroxymethyltransferase: NAG76_07380.
  Prunasin => Mandelonitrile. Prunasin + H2O <=> Mandelonitrile + D-Glucose (R02558, EC 3.2.1.21). Catalysed by beta-glucosidase: NAG76_02050, NAG76_02055, bglX, NAG76_05580, NAG76_11020.
  Amygdalin => Prunasin. Prunasin + D-Glucose <=> Amygdalin + H2O (R02985, EC 3.2.1.21). Catalysed by beta-glucosidase: NAG76_02050, NAG76_02055, bglX, NAG76_05580, NAG76_11020.
  Lotaustralin => (2R)-2-Hydroxy-2-methylbutanenitrile. Lotaustralin + H2O <=> (2R)-2-Hydroxy-2-methylbutanenitrile + beta-D-Glucose (R10039, EC 3.2.1.21). Catalysed by beta-glucosidase: NAG76_02050, NAG76_02055, bglX, NAG76_05580, NAG76_11020.
  Linamarin => Acetone cyanohydrin. Linamarin + H2O <=> Acetone cyanohydrin + beta-D-Glucose (R10040, EC 3.2.1.21). Catalysed by beta-glucosidase: NAG76_02050, NAG76_02055, bglX, NAG76_05580, NAG76_11020.
